Gluconeogenesis in Tardibacter chloracetimidivorans JJ-A5

Genome GCF_001890385.1 (Alphaproteobacteria); 2 of 6 orthologous groups present.

- PpsA, Phosphoenolpyruvate synthase/pyruvate phosphate dikinase (COG0574; EC 2.7.9.1;EC 2.7.9.2): BSL82_RS02505 (WP_072595889.1, 887 aa), BSL82_RS02785 (WP_072595936.1, 793 aa)
- SuhB, Archaeal fructose-1,6-bisphosphatase (COG0483; EC 3.1.3.11): BSL82_RS01810 (WP_072595768.1, 271 aa), BSL82_RS12625 (WP_072597830.1, 270 aa)
Not found in this genome: PckA (COG1866), PckG (COG1274), Fbp (COG0158), FbpC (COG3855)
